Coenzyme metabolism > tetrapyrrol biosynthesis > heme biosynthesis and modification > phytochromobilin synthase
Erigeron canadensis, MapMan bin assignment (PLAZA 5.0)

Identifier: 7.12.5.3
Parent bin: Coenzyme metabolism > tetrapyrrol biosynthesis > heme biosynthesis and modification

Genes assigned to this bin (1):
- ECA240G4129
